L-arginine biosynthesis in Staphylococcus rostri

Class: Amino-acid biosynthesis. Proteins placed by automatic annotation (unreviewed entries).

Sub-pathway: carbamoyl phosphate from bicarbonate
Step 1 of 1: carbamoyl-phosphate synthase (glutamine-hydrolyzing) (EC 6.3.5.5). Genes: carA (CD122_01715, A0A2K3YVA5)
  hydrogencarbonate + L-glutamine + 2 ATP + H2O = carbamoyl phosphate + L-glutamate + 2 ADP + phosphate + 2 H(+) [RHEA:18633]
  L-glutamine + H2O = L-glutamate + NH4(+) [RHEA:15889]
Step 1 of 1: carbamoyl-phosphate synthase (glutamine-hydrolyzing) (EC 6.3.5.5); carbamoyl-phosphate synthase (ammonia) (EC 6.3.4.16). Genes: carB (CD122_01720, A0A2K3YVA2)
  hydrogencarbonate + L-glutamine + 2 ATP + H2O = carbamoyl phosphate + L-glutamate + 2 ADP + phosphate + 2 H(+) [RHEA:18633]
  hydrogencarbonate + NH4(+) + 2 ATP = carbamoyl phosphate + 2 ADP + phosphate + 2 H(+) [RHEA:18029]

Sub-pathway: L-arginine from L-ornithine and carbamoyl phosphate
Step 2 of 3: argininosuccinate synthase (EC 6.3.4.5). Genes: argG (CD122_04815, A0A2K3YRR9)
  L-citrulline + L-aspartate + ATP = 2-(N(omega)-L-arginino)succinate + AMP + diphosphate + H(+) [RHEA:10932]
Step 3 of 3: argininosuccinate lyase (EC 4.3.2.1). Genes: argH (CD122_04810, A0A2K3YRP6)
  2-(N(omega)-L-arginino)succinate = fumarate + L-arginine [RHEA:24020]

Not placed at a step:
Other members. Genes: argR (CD122_10605, A0A2K3YH12), argR (CD122_09685, A0A2K3YJ03)
